# Bacterial secretion system - Halopseudomonas phragmitis
KEGG pathway ppha03070
Organism: Halopseudomonas phragmitis (Prokaryotes > Bacteria > other Gammaproteobacteria > Halopseudomonas)
The steps and any description are KEGG's general ones. This genome's genes are matched to them by orthology.
Only part of this genome's gene assignments is listed here.
Class: Environmental Information Processing > Membrane transport

Genes
BVH74_16300: SecD/SecF fusion protein [K12257]
